# K4CX24
Organism: Solanum lycopersicum

Receptors in cell-cell communication lists:
1. Cel3: listed by PlantPhoneDB; from orthologs
2. K4AYB2: listed by PlantPhoneDB; from orthologs
3. K4B708: listed by PlantPhoneDB; from orthologs
4. K4BC66: listed by PlantPhoneDB; from orthologs
5. K4BC67: listed by PlantPhoneDB; from orthologs
6. K4BHH3: listed by PlantPhoneDB; from orthologs
7. K4BSK3: listed by PlantPhoneDB; from orthologs
8. K4BW39: listed by PlantPhoneDB; from orthologs
9. K4CEV0: listed by PlantPhoneDB; from orthologs
10. K4CH06: listed by PlantPhoneDB; from orthologs
11. K4CIU0: listed by PlantPhoneDB; from orthologs
12. K4CKQ2: listed by PlantPhoneDB; from orthologs
13. PIP1-3: listed by PlantPhoneDB; from orthologs
14. PIP1;2: listed by PlantPhoneDB; from orthologs
15. Solyc08g081190.3: listed by PlantPhoneDB; from orthologs